# AT1G74360
Organism: Arabidopsis thaliana

Ligands in cell-cell communication lists:
1. AT1G26420: listed by PlantPhoneDB; from STRING
2. BGAL8 (Beta-galactosidase 8): listed by PlantPhoneDB; from STRING